MapMan bin: Vesicle trafficking > post-Golgi trafficking
Species: Citrus clementina
Database: MapMan bin assignment (PLAZA 5.0)
Identifier: 22.3
Parent bin: Vesicle trafficking
Child terms with annotated genes: Vesicle trafficking > post-Golgi trafficking > clathrin coated vesicle (CCV) machinery (48); Vesicle trafficking > post-Golgi trafficking > coat protein recruiting (27); Vesicle trafficking > post-Golgi trafficking > vacuolar protein sorting (9); Vesicle trafficking > post-Golgi trafficking > vesicle tethering (98); Vesicle trafficking > post-Golgi trafficking > target membrane fusion (56)

Vesicle trafficking > post-Golgi trafficking > clathrin coated vesicle (CCV) machinery (48):
- Ciclev10018347m.g
- LOC18032266 (AP-5 complex subunit mu)
- LOC18034316 (AP-2 complex subunit alpha-1)
- LOC18034744 (AP-1 complex subunit sigma-1)
- LOC18036551 (uncharacterized LOC18036551)
- LOC18037003 (AP-3 complex subunit sigma)
- LOC18037257 (VHS domain-containing protein At3g16270)
- LOC18037460 (auxilin-like protein 1)
- LOC18037632 (intersectin-2)
- LOC18037819 (uncharacterized LOC18037819)
- LOC18038721 (AP-4 complex subunit epsilon)
- LOC18038732 (clathrin light chain 2)
- LOC18040342 (AP-4 complex subunit mu)
- LOC18040374 (AP-2 complex subunit sigma)
- LOC18040597 (epidermal growth factor receptor substrate 15)
- LOC18041579 (auxilin-related protein 1)
- LOC18041692 (putative clathrin assembly protein At1g03050)
- LOC18041808 (dynamin-2A)
- LOC18042498 (J domain-containing protein required for chloroplast accumulation response 1)
- LOC18042940 (auxilin-like protein 1)
- LOC18043169 (AP-3 complex subunit mu)
- LOC18043420 (clathrin light chain 2)
- LOC18043469 (uncharacterized LOC18043469)
- LOC18044093 (AP-2 complex subunit mu)
- LOC18044282 (AP3-complex subunit beta-A)
- LOC18044415 (AP-1 complex subunit gamma-2)
- LOC18045468 (clathrin heavy chain 1)
- LOC18045686 (AP-1 complex subunit mu-2)
- LOC18046128 (AP-3 complex subunit delta)
- LOC18046184 (beta-adaptin-like protein B)
- LOC18046976 (AP-1 complex subunit mu-2)
- LOC18049073 (uncharacterized LOC18049073)
- LOC18050041 (dynamin-2A)
- LOC18050520 (clathrin coat assembly protein AP180)
- LOC18052241 (protein TPLATE)
- LOC18052299 (uncharacterized LOC18052299)
- LOC18052513 (auxilin-related protein 2)
- LOC18052693 (putative clathrin assembly protein At2g01600)
- LOC18052844 (putative clathrin assembly protein At1g25240)
- LOC18053539 (clathrin light chain 1)
- LOC18054203 (probable clathrin assembly protein At4g32285)
- LOC18054289 (AP-5 complex subunit zeta-1)
- LOC18054534 (beta-adaptin-like protein A)
- LOC18055383 (probable clathrin assembly protein At4g32285)
- LOC18055644 (uncharacterized LOC18055644)
- LOC18055880 (uncharacterized LOC18055880)
- LOC18056122 (putative clathrin assembly protein At5g57200)
- LOC18056150 (AP-4 complex subunit sigma)

Vesicle trafficking > post-Golgi trafficking > coat protein recruiting (27):
- LOC18051678 (ADP-ribosylation factor GTPase-activating protein AGD12)
- LOC18039953 (ADP-ribosylation factor)
- LOC18055598 (brefeldin A-inhibited guanine nucleotide-exchange protein 5)
- Ciclev10006079m.g
- LOC18044496 (ADP-ribosylation factor GTPase-activating protein AGD4)
- LOC18034701 (brefeldin A-inhibited guanine nucleotide-exchange protein 1)
- LOC18038818 (probable ADP-ribosylation factor GTPase-activating protein AGD6)
- LOC18054609 (ADP-ribosylation factor 1)
- LOC18055845 (ARF guanine-nucleotide exchange factor GNL2)
- LOC18049957 (ADP-ribosylation factor)
- LOC18035076 (ADP-ribosylation factor 1)
- LOC18044213 (ARF guanine-nucleotide exchange factor GNOM)
- Ciclev10003728m.g
- LOC18045297 (ADP-ribosylation factor 2)
- LOC18031715 (ADP-ribosylation factor GTPase-activating protein AGD3)
- LOC18054544 (probable ADP-ribosylation factor GTPase-activating protein AGD5)
- LOC18052661 (probable ADP-ribosylation factor GTPase-activating protein AGD5)
- LOC18035757 (ADP-ribosylation factor 1)
- LOC18033176 (ADP-ribosylation factor-like protein 5)
- LOC18047243 (ADP-ribosylation factor 1-like 2)
- LOC18048932 (probable ADP-ribosylation factor GTPase-activating protein AGD15)
- LOC18045445 (probable ADP-ribosylation factor GTPase-activating protein AGD14)
- LOC18038104 (ARF guanine-nucleotide exchange factor GNOM)
- LOC18043476 (ADP-ribosylation factor GTPase-activating protein AGD1)
- LOC18053963 (ADP-ribosylation factor 1)
- LOC18051077 (ADP-ribosylation factor 1)
- LOC18049060 (brefeldin A-inhibited guanine nucleotide-exchange protein 2)

Vesicle trafficking > post-Golgi trafficking > vacuolar protein sorting (9):
LOC18042960 LOC18042422 LOC18035997 Ciclev10027148m.g LOC18039215 LOC18051467 LOC18055732 LOC18036182 LOC18035656

Vesicle trafficking > post-Golgi trafficking > vesicle tethering (98):
Ciclev10002473m.g, Ciclev10009862m.g, Ciclev10010240m.g, Ciclev10015324m.g, Ciclev10024547m.g, Ciclev10029974m.g, LOC18031529, LOC18032029, LOC18032460, LOC18033960, LOC18034143, LOC18034305, LOC18034366, LOC18034713, LOC18035127, LOC18035180, LOC18035217, LOC18035621, LOC18035702, LOC18035833, LOC18035915, LOC18036574, LOC18036858, LOC18036950, LOC18036992,
LOC18036995, LOC18037029, LOC18037110, LOC18037200, LOC18037203, LOC18038007, LOC18038030, LOC18038079, LOC18038231, LOC18038257, LOC18038571, LOC18039849, LOC18040492, LOC18040747, LOC18041311, LOC18042751, LOC18043339, LOC18043639, LOC18043809, LOC18044003, LOC18044300, LOC18044425, LOC18044472, LOC18044964, LOC18044974,
LOC18045049, LOC18045282, LOC18045458, LOC18045692, LOC18045862, LOC18045880, LOC18046313, LOC18046902, LOC18047061, LOC18047415, LOC18047423, LOC18047467, LOC18047760, LOC18048010, LOC18048074, LOC18048747, LOC18048821, LOC18048967, LOC18049323, LOC18049764, LOC18050829, LOC18051003, LOC18051199, LOC18051361, LOC18051387,
LOC18051708, LOC18051794, LOC18051900, LOC18052036, LOC18052107, LOC18052894, LOC18053096, LOC18053221, LOC18053808, LOC18054035, LOC18054036, LOC18054177, LOC18054284, LOC18054480, LOC18054515, LOC18054869, LOC18055430, LOC18055538, LOC18055725, LOC18055814, LOC18055883, LOC18056098, LOC18056125

Vesicle trafficking > post-Golgi trafficking > target membrane fusion (56):
LOC18051892, LOC18049024, LOC18033015, LOC18046801, LOC18047439, LOC18038768, LOC18054948, LOC18035845, LOC18048046, LOC18039029, LOC18045109, LOC18050411, Ciclev10017386m.g, Ciclev10027293m.g, LOC18038676, LOC18044212, LOC18037342, LOC18034974, LOC18047199, LOC18043103, LOC18043899, LOC18054606, LOC18052788, LOC18052657, LOC18039083,
LOC18042903, LOC18055066, LOC18042018, LOC18051826, LOC18055825, LOC18032979, LOC18031929, LOC18043555, LOC18055653, LOC18044536, LOC18032181, LOC18050458, LOC18045479, LOC18034733, LOC18047297, LOC18051339, LOC18036739, LOC18054246, LOC18048325, LOC18032621, LOC18054478, LOC18049554, LOC18031892, LOC18049273, LOC18051128,
LOC18047323, LOC18039292, LOC18045141, LOC18047805, LOC18047965, LOC18048133
